Lipoprotein biosynthesis (diacylglyceryl transfer) in Sinimarinibacterium flocculans

Class: Protein modification. Proteins placed by automatic annotation (unreviewed entries).

Member: phosphatidylglycerol--prolipoprotein diacylglyceryl transferase (EC 2.5.1.145). Genes: lgt (C8D93_108114, A0A318E9T1)
  L-cysteinyl-[prolipoprotein] + a 1,2-diacyl-sn-glycero-3-phospho-(1'-sn-glycerol) = an S-1,2-diacyl-sn-glyceryl-L-cysteinyl-[prolipoprotein] + sn-glycerol 1-phosphate + H(+) [RHEA:56712]
